Polypeptide chain elongation in Compostimonas suwonensis

Class: Protein biosynthesis. Proteins placed by automatic annotation (unreviewed entries).

Other members. Genes: efp (CLV54_0786, A0A2M9BYI8)
